MapMan bin: Protein biosynthesis > organelle machinery > mitochondrial ribosome > large ribosomal subunit proteome > component mtRPL33
Species: Arabidopsis thaliana
Database: MapMan bin assignment (PLAZA 5.0)
Identifier: 17.7.1.1.28
Parent bin: Protein biosynthesis > organelle machinery > mitochondrial ribosome > large ribosomal subunit proteome

Genes assigned to this bin (2):
- AT3G06320 (Ribosomal protein L33 family protein)
- AT5G18790 (Ribosomal protein L33 family protein)
